Organism: Physcomitrium patens
Source: MapMan bin assignment (PLAZA 5.0)

Genes assigned to this bin (2):
- LOC112284471 (L-galactose dehydrogenase)
- LOC112284227 (L-galactose dehydrogenase)

MapMan bin: Redox homeostasis > ascorbate-based redox regulation > ascorbate metabolism > L-galactose biosynthesis pathway > L-galactose dehydrogenase (GalDH)
Identifier: 10.5.6.1.7
Parent bin: Redox homeostasis > ascorbate-based redox regulation > ascorbate metabolism > L-galactose biosynthesis pathway
